Pyruvate fermentation to lactate in [Clostridium] leptum DSM 753

Class: Fermentation. Proteins placed by automatic annotation (unreviewed entries).

Sub-pathway: (S)-lactate from pyruvate
Step 1 of 1: L-lactate dehydrogenase (EC 1.1.1.27). Genes: ldh (CH238_02980, A0A855A9S7)
  (S)-lactate + NAD(+) = pyruvate + NADH + H(+) [RHEA:23444]
